MapMan bin: Photosynthesis > calvin cycle > phosphoglycerate kinase
Species: Cucumis sativus
Database: MapMan bin assignment (MapMan store resource 536)
Identifier: 1.2.2
Parent bin: Photosynthesis > calvin cycle

Genes assigned to this bin (1):
- csav3_6g013500
